One subsystem of AGORA2 Eubacterium biforme DSM 3989, a genome-scale metabolic model of Eubacterium biforme DSM 3989, version 2.01: 6 reactions and 10 genes.

1. arginine decarboxylase, EC 4.1.1.19
   L-arginine + H+ -> agmatinium(2+) + CO2  (cytosol)
   Genes: 518637.5.peg.1580

2. L-Erythro-4-Hydroxyglutamate:2-Oxoglutarate Aminotransferase, EC 2.6.1.1
   2-Oxoglutarate + erythro-4-hydroxy-L-glutamate(1-) -> 4-hydroxy-2-oxoglutarate(2-) + L-glutamate  (cytosol)
   Genes: 518637.5.peg.1474 or (518637.5.peg.1530 and 518637.5.peg.1777) or (518637.5.peg.2039 and 518637.5.peg.2252)

3. 2-dehydro-3-deoxy-phosphogluconate aldolase, EC 4.1.2.14
   4-hydroxy-2-oxoglutarate(2-) <-> glyoxylate + Pyruvate  (cytosol)
   Genes: 518637.5.peg.1388 or 518637.5.peg.1429

4. methylthioadenosine nucleosidase, EC 3.2.2.16
   5-Methylthioadenosine + H2O -> 5-Methylthio-D-ribose + Adenine  (cytosol)
   Genes: 518637.5.peg.402

5. L-ProlineNADP+ 5-oxidoreductase, EC 1.5.1.2
   NADP+ + L-proline <-> 1-Pyrroline-5-carboxylate + 2 H+ + NADPH  (cytosol)
   Genes: 518637.5.peg.165

6. L-ProlineNAD+ 5-Oxidoreductase, EC 1.5.1.2, 1.5.99.8
   NAD+ + L-proline -> 1-Pyrroline-5-carboxylate + 2 H+ + NADH  (cytosol)
   Genes: 518637.5.peg.165

Genes: 518637.5.peg.1580, 518637.5.peg.1388, 518637.5.peg.1429, 518637.5.peg.1474, 518637.5.peg.1530, 518637.5.peg.1777, 518637.5.peg.2039, 518637.5.peg.2252, 518637.5.peg.402, 518637.5.peg.165

Subsystem: Arginine and proline metabolism